Organism: Brachypodium distachyon
Source: MapMan bin assignment (PLAZA 5.0)

Genes assigned to this bin (1):
- LOC100839068 (probable pyruvate, phosphate dikinase regulatory protein, chloroplastic)

MapMan bin: Carbohydrate metabolism > gluconeogenesis > pyruvate orthophosphate dikinase activity > regulatory pyruvate orthophosphate dikinase kinase
Identifier: 3.10.2.2
Parent bin: Carbohydrate metabolism > gluconeogenesis > pyruvate orthophosphate dikinase activity
